Tyrosine metabolism - Streptomyces pluripotens
KEGG pathway splu00350
Organism: Streptomyces pluripotens (Prokaryotes > Bacteria > Actinomycetota > Streptomyces)
Genes are placed on KEGG's reference pathway by orthology. The organism may not use every step.
Class: Metabolism > Amino acid metabolism

## Tyrosine degradation, tyrosine => homogentisate (module M00044, partly present)
(1) L-Tyrosine <=> 3-(4-Hydroxyphenyl)pyruvate. L-Tyrosine + 2-Oxoglutarate <=> 3-(4-Hydroxyphenyl)pyruvate + L-Glutamate (R00734, EC 2.6.1.1, 2.6.1.9). Catalysed by aspartate aminotransferase: LK06_012445; histidinol-phosphate aminotransferase: LK06_031995, LK06_027130, LK06_026235, LK06_006280, LK06_007135, LK06_016070, LK06_000020.
(2) 3-(4-Hydroxyphenyl)pyruvate => Homogentisate. 3-(4-Hydroxyphenyl)pyruvate + Oxygen <=> Homogentisate + CO2 (R02521, EC 1.13.11.27). Catalysed by 4-hydroxyphenylpyruvate dioxygenase: LK06_011270.
(3) Homogentisate => 4-Maleylacetoacetate. Homogentisate + Oxygen <=> 4-Maleylacetoacetate (R02519, EC 1.13.11.5). Catalysed by homogentisate 1,2-dioxygenase: LK06_005380.
(4) 4-Maleylacetoacetate => 4-Fumarylacetoacetate. Reaction R03181. No gene is listed for this step.
(5) 4-Fumarylacetoacetate => Acetoacetate + Fumarate. Acetoacetate + Fumarate <=> 4-Fumarylacetoacetate + H2O (R01364, EC 3.7.1.2). Catalysed by fumarylacetoacetase: LK06_012740.

## Further reactions
- 5-Carboxymethyl-2-hydroxymuconate <=> 5-Carboxy-2-oxohept-3-enedioate (R04379, EC 5.3.3.10). Catalysed by 5-carboxymethyl-2-hydroxymuconate isomerase: LK06_008075.
- L-Tyrosine => 3,4-Dihydroxy-L-phenylalanine. L-Tyrosine + Oxygen <=> 3,4-Dihydroxy-L-phenylalanine + H2O (R00731, EC 1.14.18.1). Catalysed by tyrosinase: LK06_030665, LK06_010265.
- 3,4-Dihydroxyphenylacetate => Homovanillate. S-Adenosyl-L-methionine + 3,4-Dihydroxyphenylacetate <=> S-Adenosyl-L-homocysteine + Homovanillate (R03304, EC 2.1.1.6). Catalysed by catechol O-methyltransferase: LK06_026220.
- 5,6-Dihydroxyindole => Indole-5,6-quinone. 2 5,6-Dihydroxyindole + Oxygen <=> 2 Indole-5,6-quinone + 2 H2O (R04884, EC 1.14.18.1). Catalysed by tyrosinase: LK06_030665, LK06_010265.
- Maleylpyruvate <=> 3-Fumarylpyruvate (R03868, EC 5.2.1.4). Catalysed by maleylpyruvate isomerase: LK06_006660.
- L-Tyrosine => Dopaquinone. 3,4-Dihydroxy-L-phenylalanine + L-Tyrosine + Oxygen <=> Dopaquinone + 3,4-Dihydroxy-L-phenylalanine + H2O (R02078, EC 1.14.18.1). Catalysed by tyrosinase: LK06_030665, LK06_010265.
- Succinate semialdehyde => Succinate. Succinate semialdehyde + NAD+ + H2O <=> Succinate + NADH + H+ (R00713, EC 1.2.1.16). Catalysed by succinate-semialdehyde dehydrogenase / glutarate-semialdehyde dehydrogenase: gabD2 (LK06_020140), LK06_002200.
- Succinate semialdehyde => Succinate. Succinate semialdehyde + NADP+ + H2O <=> Succinate + NADPH + H+ (R00714, EC 1.2.1.16, 1.2.1.79). Catalysed by succinate-semialdehyde dehydrogenase / glutarate-semialdehyde dehydrogenase: gabD2, LK06_002200.
- Dopamine => 3-Methoxytyramine. S-Adenosyl-L-methionine + Dopamine <=> S-Adenosyl-L-homocysteine + 3-Methoxytyramine (R04301, EC 2.1.1.6). Catalysed by catechol O-methyltransferase: LK06_026220.
- 3,4-Dihydroxymandelate <=> 3-Methoxy-4-hydroxymandelate. S-Adenosyl-L-methionine + 3,4-Dihydroxymandelate <=> S-Adenosyl-L-homocysteine + 3-Methoxy-4-hydroxymandelate (R04887, EC 2.1.1.6). Catalysed by catechol O-methyltransferase: LK06_026220.
- L-Noradrenaline => L-Normetanephrine. S-Adenosyl-L-methionine + L-Noradrenaline <=> S-Adenosyl-L-homocysteine + L-Normetanephrine (R02534, EC 2.1.1.6). Catalysed by catechol O-methyltransferase: LK06_026220.
- L-Adrenaline => L-Metanephrine. S-Adenosyl-L-methionine + L-Adrenaline <=> S-Adenosyl-L-homocysteine + L-Metanephrine (R02920, EC 2.1.1.6). Catalysed by catechol O-methyltransferase: LK06_026220.
- 3,4-Dihydroxyphenylethyleneglycol <=> 3,4-Dihydroxymandelaldehyde. 3,4-Dihydroxyphenylethyleneglycol + NAD+ <=> 3,4-Dihydroxymandelaldehyde + NADH + H+ (R04880, EC 1.1.1.1). Catalysed by S-(hydroxymethyl)glutathione dehydrogenase / alcohol dehydrogenase: LK06_005355, LK06_008435; acetaldehyde dehydrogenase / alcohol dehydrogenase: LK06_029180; alcohol dehydrogenase, propanol-preferring: LK06_000185.
- 3,4-Dihydroxyphenylethyleneglycol => 3-Methoxy-4-hydroxyphenylethyleneglycol. S-Adenosyl-L-methionine + 3,4-Dihydroxyphenylethyleneglycol <=> S-Adenosyl-L-homocysteine + 3-Methoxy-4-hydroxyphenylethyleneglycol (R04881, EC 2.1.1.6). Catalysed by catechol O-methyltransferase: LK06_026220.
